"UDP-α-D-galacturonate biosynthesis I (from UDP-D-glucuronate)"

Organism: Manihot esculenta
Source: CassavaCyc table of unknown date (computationally predicted pathway/genome database)

Reactions in order:
1. UDP-α-D-glucuronate => UDP-α-D-galacturonate (EC 5.1.3.6; UDP-GLUCURONATE-4-EPIMERASE-RXN)
   enzyme: UDP-glucuronate 4-epimerase, encoded by Manes.01G074000, Manes.01G266700, Manes.03G144400, Manes.05G046800, Manes.06G136800, Manes.14G033800, Manes.14G147600, Manes.15G056600

Genes (8): Manes.01G074000, Manes.01G266700, Manes.03G144400, Manes.05G046800, Manes.06G136800, Manes.14G033800, Manes.14G147600, Manes.15G056600

Identifier: PWY-4861
Synonyms: UDP-galacturonic acid biosynthesis; UDP-GalA biosynthesis; UDP-D-galacturonate biosynthesis I (from UDP-D-glucuronate)
Pathway class: UDP-sugar Biosynthesis
Part of: UDP-sugars interconversion
Evidence in the reference record: computational

Summary (from the reference record of this pathway):
General Information: Galacturonate (GalA) is a major sugar residue of plant polysaccharides and a minor component of some plant arabinogalactan proteins [PMID 8727785]. GalA is also found in various cell-surface polysaccharides of different Gram-negative and Gram-positive bacteria (for review, see [PMID 15563616]). The incorporation of GalA into those polysaccharides is performed by transfer of the GalA residue from its activated nucleotide-sugar form: UDP-α-D-galacturonate (UDP-GalA). This nucleotide sugar is formed through the conversion of UDP-α-D-glucuronate (UDP-GlcA) to UDP-GalA by a nucleotide-sugar 4-epimerase. For some plants, the UDP-α-D-glucuronate biosynthesis (from myo-inositol) leading to the formation of UDP-GlcA from myo-inositol was shown to be a major source of UDP-GalA. However, myo-inositol is not always a quantitatively important source of carbon for cell wall uronide and pentose units.
